7-cyano-7-deazaguanine biosynthesis in Paracoccus aestuariivivens

Class: Purine metabolism. Proteins placed by automatic annotation (unreviewed entries).

Member: 6-carboxytetrahydropterin synthase (EC 4.1.2.50). Genes: queD (GL286_18635, A0A6L6JC95)
  7,8-dihydroneopterin 3'-triphosphate + H2O = 6-carboxy-5,6,7,8-tetrahydropterin + triphosphate + acetaldehyde + 2 H(+) [RHEA:27966]
Member: 7-carboxy-7-deazaguanine synthase (EC 4.3.99.3). Genes: queE (GL286_18630, A0A6L6JIN6)
  6-carboxy-5,6,7,8-tetrahydropterin + H(+) = 7-carboxy-7-carbaguanine + NH4(+) [RHEA:27974]
Member: 7-cyano-7-deazaguanine synthase (EC 6.3.4.20). Genes: queC (GL286_18640, A0A6L6JC12)
  7-carboxy-7-carbaguanine + NH4(+) + 2 ATP = 7-cyano-7-carbaguanine + 2 AMP + 2 diphosphate + 2 H(+) [RHEA:27982]
